Amino acid metabolism > degradation > gamma-aminobutyrate (GABA) > gamma-aminobutyric acid pyruvate transaminase
Vanilla planifolia, MapMan bin assignment (PLAZA 5.0)

Identifier: 4.2.2.1
Parent bin: Amino acid metabolism > degradation > gamma-aminobutyrate (GABA)

Genes assigned to this bin (2):
- HPP92_014204
- HPP92_026462
